Organism: Methylophilales bacterium MBRS-H7. Proteins placed by automatic annotation (unreviewed entries).

Sub-pathway: menaquinol from 1,4-dihydroxy-2-naphthoate
Step 2 of 2: demethylmenaquinone methyltransferase (EC 2.1.1.163); 2-methoxy-6-polyprenyl-1,4-benzoquinol methylase (EC 2.1.1.201). Genes: ubiE (VI33_05380, A0A0H4J018)
  a 2-demethylmenaquinol + S-adenosyl-L-methionine = a menaquinol + S-adenosyl-L-homocysteine + H(+) [RHEA:42640]
  a 2-methoxy-6-(all-trans-polyprenyl)benzene-1,4-diol + S-adenosyl-L-methionine = a 5-methoxy-2-methyl-3-(all-trans-polyprenyl)benzene-1,4-diol + S-adenosyl-L-homocysteine + H(+) [RHEA:28286]

Pathway: menaquinone biosynthesis (quinol/quinone metabolism) in Methylophilales bacterium MBRS-H7.
